AGORA2 Lactobacillus oris PB013 T2 3: Miscellaneous
Organism: Lactobacillus oris PB013 T2 3
11 reactions and 31 genes.
Reactions are grouped by the subsystem they have in other AGORA2 strains.

reaction | equation | compartment | EC | gene rule | PMID
AMDH: Amide hydrolase | Amide + H2O <=> R total + Ammonium | cytoplasm | - | HMPREF9265_RS07095 or HMPREF9265_RS07220 or HMPREF9265_RS05750 or WP_003711849.1 or HMPREF9265_RS04475 or HMPREF9265_RS03000 or HMPREF9265_RS08120 or WP_003713713.1 or WP_003714002.1 | -
GLYALDPP: D-Glyceraldehyde 3-phosphate phosphatase | L-arginine + Glyceraldehyde 3-phosphate <=> H+ + L-N2-(2-Carboxyethyl)arginine + phosphate | cytoplasm | - | N4599_RS08475 [WP_003713992.1] or HMPREF9265_RS01835 or HMPREF9265_RS08085 or WP_003711627.1 | -
HMR_9492: Peptidylproline Cis-Trans-Isomerase | Peptidylproline-(Omega=0) <=> Peptidylproline-(Omega=180) | cytoplasm | 5.2.1.8 | N4599_RS03090 [WP_003716086.1] | -
OHNADOR: alcohol:NAD+ oxidoreductase | 2-Hydroxymethylnaphthalene + NAD+ <=> 2-Naphthaldehyde + H+ + NADH | cytoplasm | - | HMPREF9265_RS01700 or HMPREF9265_RS05590 or WP_003714273.1 or HMPREF9265_RS07775 or WP_003713584.1 or HMPREF9265_RS03660 or WP_003714668.1 or WP_003713671.1 or HMPREF9265_RS04735 or HMPREF9265_RS07500 or HMPREF9265_RS09930 | -
OHOR: alcohol:NAD+ oxidoreductase | 1-Hydroxymethylnaphthalene + NAD+ <=> 1-Naphthaldehyde + H+ + NADH | cytoplasm | - | HMPREF9265_RS01700 or HMPREF9265_RS05590 or WP_003714273.1 or HMPREF9265_RS07775 or WP_003713584.1 or WP_003713671.1 or WP_003714668.1 or HMPREF9265_RS03660 or HMPREF9265_RS09930 or HMPREF9265_RS04735 or HMPREF9265_RS07500 | -
POHNADOR: primary_alcohol:NAD+ oxidoreductase | Primary alcohol + NAD+ <=> Aldehyde + H+ + NADH | cytoplasm | - | HMPREF9265_RS07775 or WP_003713584.1 or HMPREF9265_RS01700 or HMPREF9265_RS05590 or WP_003714273.1 or HMPREF9265_RS04735 or HMPREF9265_RS07500 or HMPREF9265_RS09930 or HMPREF9265_RS03660 or WP_003714668.1 or WP_003713671.1 | -
PPH: [Acetyl-CoA carboxylase] phosphate phosphohydrolase | [Acetyl-CoA carboxylase] phosphate + H2O <=> [Acetyl-CoA carboxylase] + H+ + phosphate | cytoplasm | - | WP_003712121.1 or WP_003713958.1 or WP_003715499.1 | -
PRDX: Peroxidase (Multiple Substrates) | Hydrogen peroxide + methanol => formaldehyde + 2 H2O | cytoplasm | 1.11.1.21, 1.11.1.6, 1.11.1.7 | WP_003712244.1 | -
SOHOR: Secondary_alcohol:NAD+ oxidoreductase | Secondary alcohol + NAD+ <=> H+ + Ketone + NADH | cytoplasm | - | HMPREF9265_RS03660 or WP_003714668.1 or WP_003713671.1 or HMPREF9265_RS04735 or HMPREF9265_RS07500 or HMPREF9265_RS09930 or HMPREF9265_RS01700 or HMPREF9265_RS05590 or WP_003714273.1 or HMPREF9265_RS07775 or WP_003713584.1 | -
r0610: CTP:D-Tagatose 6-Phosphate 1-Phosphotransferase | D-tagatofuranose 6-phosphate(2-) + CTP <=> D-tagatofuranose 1,6-bisphosphate(4-) + CDP + H+ | cytoplasm | - | HMPREF9265_RS09125 or HMPREF9265_RS01640 | -
r0611: ITP:D-Tagatose 6-Phosphate 1-Phosphotransferase | D-tagatofuranose 6-phosphate(2-) + ITP(3-) <=> D-tagatofuranose 1,6-bisphosphate(4-) + H+ + IDP(3-) | cytoplasm | - | HMPREF9265_RS09125 or HMPREF9265_RS01640 | -

Genes: HMPREF9265_RS07095, HMPREF9265_RS07220, HMPREF9265_RS05750, WP_003711849.1, HMPREF9265_RS04475, HMPREF9265_RS03000, HMPREF9265_RS08120, WP_003713713.1, WP_003714002.1, N4599_RS08475, HMPREF9265_RS01835, HMPREF9265_RS08085, WP_003711627.1, N4599_RS03090, HMPREF9265_RS01700, HMPREF9265_RS05590, WP_003714273.1, HMPREF9265_RS07775, WP_003713584.1, HMPREF9265_RS03660, WP_003714668.1, WP_003713671.1, HMPREF9265_RS04735, HMPREF9265_RS07500, HMPREF9265_RS09930, WP_003712121.1, WP_003713958.1, WP_003715499.1, WP_003712244.1, HMPREF9265_RS09125, HMPREF9265_RS01640